Histidine biosynthesis in Rhodanobacter denitrificans 2APBS1

Genome GCF_000230695.2 (Gammaproteobacteria); 10 of 11 orthologous groups present.

- PrsA, Phosphoribosylpyrophosphate synthetase (COG0462; EC 2.7.6.1): R2APBS1_RS04650 (WP_174315862.1, 313 aa)
  D-ribose 5-phosphate + ATP = 5-phospho-alpha-D-ribose 1-diphosphate + AMP + H(+)
- HisG, ATP phosphoribosyltransferase (COG0040; EC 2.4.2.17): R2APBS1_RS06690 (WP_015447339.1, 297 aa)
  1-(5-phospho-beta-D-ribosyl)-ATP + diphosphate = 5-phospho-alpha-D-ribose 1-diphosphate + ATP
- HisI2, Phosphoribosyl-ATP pyrophosphohydrolase (COG0140; EC 3.6.1.31): R2APBS1_RS06725 (WP_015447343.1, 210 aa)
  1-(5-phospho-beta-D-ribosyl)-ATP + H2O = 1-(5-phospho-beta-D-ribosyl)-5'-AMP + diphosphate + H(+)
- HisI1, Phosphoribosyl-AMP cyclohydrolase (COG0139; EC 3.5.4.19): R2APBS1_RS06725 (WP_015447343.1, 210 aa)
  1-(5-phospho-beta-D-ribosyl)-5'-AMP + H2O = 1-(5-phospho-beta-D-ribosyl)-5-[(5-phospho-beta-D-ribosylamino)methylideneamino]imidazole-4-carboxamide
- HisA, Phosphoribosylformimino-5-aminoimidazole carboxamide ribonucleotide (ProFAR) isomerase (COG0106; EC 5.3.1.16): R2APBS1_RS06715 (WP_015447341.1, 242 aa)
  1-(5-phospho-beta-D-ribosyl)-5-[(5-phospho-beta-D-ribosylamino)methylideneamino]imidazole-4-carboxamide = 5-[(5-phospho-1-deoxy-D-ribulos-1-ylimino)methylamino]-1-(5-phospho-beta-D-ribosyl)imidazole-4-carboxamide
- HisF, Imidazole glycerol-phosphate, synthase subunit (COG0107; EC 4.3.2.10): R2APBS1_RS06720 (WP_015447342.1, 256 aa)
  5-[(5-phospho-1-deoxy-D-ribulos-1-ylimino)methylamino]-1-(5-phospho-beta-D-ribosyl)imidazole-4-carboxamide + L-glutamine = D-erythro-1-(imidazol-4-yl)glycerol 3-phosphate + 5-amino-1-(5-phospho-beta-D-ribosyl)imidazole-4-carboxamide + L-glutamate + H(+)
- HisH, Imidazole glycerol-phosphate synthase, glutamine amidotransferase subunit (COG0118; EC 4.3.2.10): R2APBS1_RS06710 (WP_027485646.1, 196 aa)
  5-[(5-phospho-1-deoxy-D-ribulos-1-ylimino)methylamino]-1-(5-phospho-beta-D-ribosyl)imidazole-4-carboxamide + L-glutamine = D-erythro-1-(imidazol-4-yl)glycerol 3-phosphate + 5-amino-1-(5-phospho-beta-D-ribosyl)imidazole-4-carboxamide + L-glutamate + H(+)
- HisB2, Imidazole glycerol-phosphate dehydratase (COG0131; EC 4.2.1.19): R2APBS1_RS06705 (WP_007513002.1, 354 aa)
  D-erythro-1-(imidazol-4-yl)glycerol 3-phosphate = 3-(imidazol-4-yl)-2-oxopropyl phosphate + H2O
- HisB1/GmhB, Histidinol phosphatase, HAD superfamily (COG0241; EC 3.1.3.15): R2APBS1_RS06705 (WP_007513002.1, 354 aa)
  L-histidinol phosphate + H2O = L-histidinol + phosphate
- HisD, Histidinol dehydrogenase (COG0141; EC 1.1.1.23): R2APBS1_RS06695 (WP_015447340.1, 432 aa)
  L-histidinol + 2 NAD(+) + H2O = L-histidine + 2 NADH + 3 H(+)
Not found in this genome: HIS2 (COG1387)
